Organism: Liquorilactobacillus capillatus DSM 19910. Proteins placed by automatic annotation (unreviewed entries).

Member: acyl phosphate:glycerol-3-phosphate acyltransferase (EC 2.3.1.275). Genes: plsY (FC81_GL001323, A0A0R1M000)
  an acyl phosphate + sn-glycerol 3-phosphate = a 1-acyl-sn-glycero-3-phosphate + phosphate [RHEA:34075]
Member: phosphate acyltransferase (EC 2.3.1.274). Genes: plsX (FC81_GL001897, A0A0R1M9M6)
  a fatty acyl-[ACP] + phosphate = an acyl phosphate + holo-[ACP] [RHEA:42292]

Pathway: phospholipid metabolism (lipid metabolism) in Liquorilactobacillus capillatus DSM 19910.
